Organism: Thiocystis violascens DSM 198. Proteins placed by automatic annotation (unreviewed entries).

Member: tRNA (guanine(46)-N(7))-methyltransferase (EC 2.1.1.33). Genes: trmB (Thivi_2897, I3YCT5)
  guanosine(46) in tRNA + S-adenosyl-L-methionine = N(7)-methylguanosine(46) in tRNA + S-adenosyl-L-homocysteine [RHEA:42708]

Pathway: N(7)-methylguanine-tRNA biosynthesis (trna modification) in Thiocystis violascens DSM 198.
